Pathway: Homologous recombination - Pseudoalteromonas luteoviolacea
KEGG pathway plz03440
Organism: Pseudoalteromonas luteoviolacea (Prokaryotes > Bacteria > other Gammaproteobacteria > Pseudoalteromonas)
Derived from the reference map by orthology, which does not show that the pathway is active here.
Class: Genetic Information Processing > Replication and repair

Homologous recombination (HR) is essential for the accurate repair of DNA double-strand breaks (DSBs), potentially lethal lesions. HR takes place in the late S-G2 phase of the cell cycle and involves the generation of a single-stranded region of DNA, followed by strand invasion, formation of a Holliday junction, DNA synthesis using the intact strand as a template, branch migration and resolution. It is investigated that RecA/Rad51 family proteins play a central role. The breast cancer susceptibility protein Brca2 and the RecQ helicase BLM (Bloom syndrome mutated) are tumor suppressors that maintain genome integrity, at least in part, through HR.

Genes
- S4054249_05135: single-stranded-DNA-specific exonuclease RecJ [K07462; EC 3.1.-.-]
- S4054249_19155: single-stranded DNA-binding protein [K03111]
- S4054249_00015: DNA replication protein RecF [K03629]
- S4054249_15620: DNA repair protein RecO [K03584]
- recR (S4054249_14860): recombination protein RecR [K06187]
- S4054249_17970: DNA recombination/repair protein RecA [K03553]
- S4054249_01520: DNA polymerase I [K02335; EC 2.7.7.7]
- S4054249_14720: Holliday junction DNA helicase RuvA [K03550]
- ruvB (S4054249_14715): Holliday junction DNA helicase RuvB [K03551; EC 5.6.2.4]
- S4054249_14725: crossover junction endodeoxyribonuclease RuvC [K01159; EC 3.1.21.10]
- S4054249_03345: ATP-dependent DNA helicase RecG [K03655; EC 5.6.2.4]
- S4054249_14595: exodeoxyribonuclease V subunit beta [K03582; EC 3.1.11.5]
- S4054249_14600: exodeoxyribonuclease V subunit gamma [K03583; EC 3.1.11.5]
- S4054249_14590: exodeoxyribonuclease V subunit alpha [K03581; EC 3.1.11.5]
- dnaE (S4054249_06690): DNA polymerase III subunit alpha [K02337; EC 2.7.7.7]
- S4054249_00010: DNA polymerase III subunit beta [K02338; EC 2.7.7.7]
- S4054249_14900: AAA family ATPase [K02343; EC 2.7.7.7]
- S4054249_05655: DNA polymerase III subunit delta [K02340; EC 2.7.7.7]
- S4054249_12255: hypothetical protein [K02341; EC 2.7.7.7]
- S4054249_08245: hypothetical protein [K02342; EC 2.7.7.7]
- S4054249_03570: hypothetical protein [K02342; EC 2.7.7.7]
- S4054249_17195: DNA polymerase III subunit epsilon [K02342; EC 2.7.7.7]
- S4054249_04485: DNA polymerase III subunit chi [K02339; EC 2.7.7.7]
- S4054249_01315: primosomal protein N' [K04066; EC 5.6.2.4]
- S4054249_01695: primosomal replication protein N [K02686]
- S4054249_16125: primosomal protein [K04067]
